L-isoleucine biosynthesis in Vibrio alginolyticus NBRC 15630 = ATCC 17749

Class: Amino-acid biosynthesis. Proteins placed by automatic annotation (unreviewed entries).

Sub-pathway: 2-oxobutanoate from L-threonine
Step 1 of 1: threonine ammonia-lyase (EC 4.3.1.19). Genes: ilvA (N646_2162, A0A2I3CCT8)
  L-threonine = 2-oxobutanoate + NH4(+) [RHEA:22108]

Sub-pathway: L-isoleucine from 2-oxobutanoate
Step 1 of 4: acetolactate synthase (EC 2.2.1.6). Genes: N646_2158 (A0A2I3CCN8), N646_2542 (A0A2I3CEC6), N646_2541 (A0A2I3CEL7)
  2 pyruvate + H(+) = (2S)-2-acetolactate + CO2 [RHEA:25249]
Step 2 of 4: ketol-acid reductoisomerase (NADP(+)) (EC 1.1.1.86); ketol-acid reductoisomerase [NAD(P)(+)] (EC 1.1.1.383). Genes: ilvC (N646_2219, A0A2I3CD30)
  (2R)-2,3-dihydroxy-3-methylbutanoate + NADP(+) = (2S)-2-acetolactate + NADPH + H(+) [RHEA:22068]
  (2R,3R)-2,3-dihydroxy-3-methylpentanoate + NADP(+) = (S)-2-ethyl-2-hydroxy-3-oxobutanoate + NADPH + H(+) [RHEA:13493]
Step 3 of 4: dihydroxy-acid dehydratase (EC 4.2.1.9). Genes: ilvD (N646_2161, A0A2I3CD17)
  (2R)-2,3-dihydroxy-3-methylbutanoate = 3-methyl-2-oxobutanoate + H2O [RHEA:24809]
  (2R,3R)-2,3-dihydroxy-3-methylpentanoate = (S)-3-methyl-2-oxopentanoate + H2O [RHEA:27694]
Step 4 of 4: branched-chain-amino-acid transaminase (EC 2.6.1.42). Genes: ilvE (N646_2160, A0A2I3CCR3)
  L-valine + 2-oxoglutarate = 3-methyl-2-oxobutanoate + L-glutamate [RHEA:24813]
  L-leucine + 2-oxoglutarate = 4-methyl-2-oxopentanoate + L-glutamate [RHEA:18321]
  L-isoleucine + 2-oxoglutarate = (S)-3-methyl-2-oxopentanoate + L-glutamate [RHEA:24801]
